Gut microbiome atlas model msp_0417: Inositol phosphate metabolism
Organism: unclassified Alistipes (metagenomic species pangenome msp_0417)
3 reactions.
The model file names no subsystems; reactions are grouped by the subsystem or pathway that their identifiers have in BiGG, VMH, KEGG or MetaCyc, so a group may be only a fragment of its pathway.

1. myo-Inositol 1-phosphate phosphahydrolase, EC 3.1.3.25
   H2O + Inositol 1-phosphate → Phosphate + H+ + L-Inositol  (cytosol)

2. myo-Inositol 4-phosphate phosphahydrolase, EC 3.1.3.25
   H2O + Inositol 4-phosphate → Phosphate + H+ + L-Inositol  (cytosol)

3. ATP:1-Phosphatidyl-1D-myo-inositol 4-phosphotransferase, EC 2.7.1.67
   ATP + 1-Phosphatidyl-myo-inositol → ADP + Phosphatidylinositol 4-phosphate  (cytosol)